# Two-component system - Pulveribacter suum
KEGG pathway melm02020
Organism: Pulveribacter suum (Prokaryotes > Bacteria > Betaproteobacteria > Pulveribacter)
Derived from the reference map by orthology, which does not show that the pathway is active here.
Class: Environmental Information Processing > Signal transduction

Two-component signal transduction systems enable bacteria to sense, respond, and adapt to changes in their environment or in their intracellular state. Each two-component system consists of a sensor protein-histidine kinase (HK) and a response regulator (RR). In the prototypical two-component pathway, the sensor HK phosphorylates its own conserved His residue in response to a signal(s) in the environment. Subsequently, the phosphoryl group of HK is transferred onto a specific Asp residue on the RR. The activated RR can then effect changes in cellular physiology, often by regulating gene expression. Two-component pathways thus often enable cells to sense and respond to stimuli by inducing changes in transcription.

Interactions and regulation (reference wiring, genes placed by orthology):
Orthophosphate is linked to phoR (relation type not given).
phoR activates phoB by phosphorylation.
Nitrate/Nitrite is linked to C7H73_00325 [narX] (relation type not given).
C7H73_00325 [narX] activates C7H73_00320 [narL] by phosphorylation.
C7H73_00320 [narL] induces expression of C7H73_00305 [narG], narH, narJ and narI.
Potassium cation is linked to C7H73_09715 [envZ] (relation type not given).
C7H73_09715 [envZ] activates C7H73_09710 [ompR] by phosphorylation.
L-Noradrenaline/L-Adrenaline activates C7H73_11120 [qseC].
C7H73_11120 [qseC] activates C7H73_11115 [qseB] by phosphorylation.
C7H73_11115 [qseB] induces expression of C7H73_03680 [fliC]/C7H73_03685 [fliC], fliA, motA, C7H73_12475 [flhD] and C7H73_12480 [flhC].
Potassium cation activates C7H73_11425 [kdpD].
C7H73_11425 [kdpD] activates C7H73_11420 [kdpE] by phosphorylation.
C7H73_11420 [kdpE] induces expression of C7H73_11445 [kdpA], kdpB and C7H73_11435 [kdpC].
C7H73_00740 [tctE] activates C7H73_00735 [tctD] by phosphorylation.
C7H73_00735 [tctD] induces expression of C7H73_00755 [tctA]/C7H73_14135 [tctA], C7H73_00750 [tctB]/C7H73_14140 [tctB] and C7H73_00745 [tctC].
C7H73_10505 [glnD] activates C7H73_08940 [glnB].
C7H73_08940 [glnB] activates C7H73_06720 [glnL].
C7H73_06720 [glnL] activates ntrC by phosphorylation.
ntrC induces expression of glnA.
Nitrogen is linked to C7H73_06720 [glnL] and C7H73_03275 [ntrY] (relation type not given).
C7H73_03275 [ntrY] activates C7H73_03280 [ntrX] by phosphorylation.
C7H73_04370 [pilS] activates the complex of C7H73_04365 [pilR] + rpoN by phosphorylation.
The complex of C7H73_04365 [pilR] + rpoN induces expression of C7H73_02965 [pilA].
L-Noradrenaline/L-Adrenaline is linked to C7H73_11120 [qseC] (relation type not given).
C7H73_11120 [qseC] indirectly activates C7H73_04415 [glrK].
C7H73_04415 [glrK] activates the complex of C7H73_04405 [glrR] + rpoN by phosphorylation.
The complex of C7H73_04540 [pilJ] + C7H73_04545 [chpA] + C7H73_04535 [pilI] activates C7H73_04525 [pilG] and C7H73_04530 [pilH] by phosphorylation.
The complex of C7H73_03795 [cheA] + C7H73_07005 [aer] group (C7H73_07005 [aer], C7H73_00720 [mcp], C7H73_01460 [mcp], C7H73_01865 [mcp], C7H73_02150 [mcp], C7H73_02305 [mcp], C7H73_03500 [mcp], C7H73_04225 [mcp], C7H73_04240 [mcp], C7H73_04430 [mcp], C7H73_05220 [mcp], C7H73_05240 [mcp], C7H73_05275 [mcp], C7H73_06505 [mcp], C7H73_09410 [mcp], C7H73_10410 [mcp], C7H73_10680 [mcp], C7H73_11060 [mcp], C7H73_13095 [mcp]) + C7H73_03800 [cheW]/C7H73_09750 [cheW] activates C7H73_03665 [cheY]/C7H73_03790 [cheY] and C7H73_03815 [cheB]/C7H73_14645 [cheB] by phosphorylation.
C7H73_03815 [cheB]/C7H73_14645 [cheB] inhibits C7H73_07005 [aer] group by demethylation.
C7H73_03805 [cheR]/C7H73_14650 [cheR] activates C7H73_07005 [aer] group by methylation.
Succinate/Fumarate is linked to C7H73_02810 [dctS]/C7H73_12985 [dctS] (relation type not given).
C7H73_02810 [dctS]/C7H73_12985 [dctS] activates C7H73_02805 [dctR]/C7H73_12990 [dctR] by phosphorylation.
C7H73_02805 [dctR]/C7H73_12990 [dctR] induces expression of C7H73_05230 [dctP] group (C7H73_05230 [dctP], C7H73_07580 [dctP], C7H73_08105 [dctP], C7H73_09545 [dctP], C7H73_12680 [dctP], C7H73_12975 [dctP], C7H73_12980 [dctP], C7H73_14880 [dctP]), C7H73_07575 [dctQ] group (C7H73_07575 [dctQ], C7H73_08100 [dctQ], C7H73_09555 [dctQ], C7H73_12670 [dctQ], C7H73_12970 [dctQ], C7H73_14870 [dctQ], C7H73_09550 [dctM]) and C7H73_07570 [dctM] group (C7H73_07570 [dctM], C7H73_08095 [dctM], C7H73_09550 [dctM], C7H73_12675 [dctM], C7H73_12965 [dctM], C7H73_14875 [dctM]).
C7H73_05780 [algZ] activates C7H73_05750 [algR] by phosphorylation.
C7H73_07230 [regB] activates C7H73_07225 [regA] by phosphorylation.
C7H73_07225 [regA] induces expression of C7H73_04500 [CYC]/C7H73_12350 [CYC], petA, C7H73_13935 [CYTB], C7H73_13930 [CYC1], ccoN/C7H73_05775 [ccoN], ccoO/C7H73_05770 [ccoO], C7H73_06925 [ccoQ] and ccoP.
flgM inhibits fliA.

Genes:
C7H73_00145: Crp/Fnr family transcriptional regulator [K10914]
narI (C7H73_00290): respiratory nitrate reductase subunit gamma [K00374; EC 1.7.5.1, 1.7.99.-]
narJ (C7H73_00295): nitrate reductase molybdenum cofactor assembly chaperone [K00373]
narH (C7H73_00300): nitrate reductase subunit beta [K00371; EC 1.7.5.1, 1.7.99.-]
C7H73_00305: nitrate reductase subunit alpha [K00370; EC 1.7.5.1, 1.7.99.-]
C7H73_00320: DNA-binding response regulator [K07684]
C7H73_00325: histidine kinase [K07673; EC 2.7.13.3]
C7H73_00625: chromosomal replication initiator protein DnaA [K02313]
C7H73_00660: Crp/Fnr family transcriptional regulator [K10914]
C7H73_00720: methyl-accepting chemotaxis protein [K03406]
C7H73_00735: DNA-binding response regulator [K07774]
C7H73_00740: histidine kinase [K07649; EC 2.7.13.3]
C7H73_00745: tricarboxylic transporter [K07795]
C7H73_00750: hypothetical protein [K07794]
C7H73_00755: tripartite tricarboxylate transporter TctA [K07793]
rpoN (C7H73_01445): RNA polymerase sigma-54 factor [K03092]
C7H73_01460: chemotaxis protein [K03406]
C7H73_01865: methyl-accepting chemotaxis protein [K03406]
C7H73_02150: methyl-accepting chemotaxis protein [K03406]
C7H73_02305: hypothetical protein [K03406]
C7H73_02430: two-component sensor histidine kinase [K07639; EC 2.7.13.3]
C7H73_02805: DNA-binding response regulator [K11712]
C7H73_02810: PAS domain-containing sensor histidine kinase [K11711; EC 2.7.13.3]
C7H73_02965: prepilin-type cleavage/methylation domain-containing protein [K02650]
C7H73_03275: PAS domain-containing sensor histidine kinase [K13598; EC 2.7.13.3]
C7H73_03280: two-component system response regulator [K13599]
C7H73_03415: L-asparaginase [K05597; EC 3.5.1.38]
C7H73_03500: hypothetical protein [K03406]
flgM (C7H73_03625): flagellar biosynthesis anti-sigma factor FlgM [K02398]
fliA (C7H73_03635): RNA polymerase sigma factor FliA [K02405]
C7H73_03665: chemotaxis protein CheY [K03413]
motA (C7H73_03675): flagellar motor stator protein MotA [K02556]
C7H73_03680: flagellin [K02406]
C7H73_03685: flagellin [K02406]
C7H73_03775: DNA-binding response regulator [K07689]
C7H73_03790: response regulator [K03413]
C7H73_03795: chemotaxis protein CheA [K03407; EC 2.7.13.3]
C7H73_03800: chemotaxis protein CheW [K03408]
C7H73_03805: chemotaxis protein CheR [K00575; EC 2.1.1.80]
C7H73_03815: chemotaxis response regulator protein-glutamate methylesterase [K03412; EC 3.1.1.61, 3.5.1.44]
C7H73_03870: acetyl-CoA C-acyltransferase [K00626; EC 2.3.1.9]
C7H73_04225: chemotaxis protein [K03406]
C7H73_04240: chemotaxis protein [K03406]
C7H73_04365: sigma-54-dependent Fis family transcriptional regulator [K02667]
C7H73_04370: PAS domain-containing sensor histidine kinase [K02668; EC 2.7.13.3]
C7H73_04405: two-component system response regulator GlrR [K07715]
C7H73_04415: two-component sensor histidine kinase [K07711; EC 2.7.13.3]
C7H73_04430: methyl-accepting chemotaxis protein [K03406]
C7H73_04480: D-Ala-D-Ala dipeptidase [K08641; EC 3.4.13.22]
C7H73_04500: cytochrome C [K08738]
C7H73_04505: alkaline phosphatase [K01113; EC 3.1.3.1]
C7H73_04525: two-component system response regulator [K02657]
C7H73_04530: two-component system response regulator [K02658]
C7H73_04535: chemotaxis protein CheW [K02659]
C7H73_04540: chemotaxis protein [K02660]
C7H73_04545: hybrid sensor histidine kinase/response regulator [K06596]
C7H73_04600: peptidase [K04771; EC 3.4.21.107]
C7H73_04775: heme A synthase [K02259; EC 1.17.99.9]
C7H73_04865: DNA-binding response regulator [K07689]
C7H73_05220: methyl-accepting chemotaxis protein [K03406]
C7H73_05230: TRAP-type transport system periplasmic protein [K11688]
C7H73_05240: chemotaxis protein [K03406]
C7H73_05275: methyl-accepting chemotaxis protein [K03406]
C7H73_05750: DNA-binding response regulator [K08083]
C7H73_05770: cytochrome-c oxidase [K00405]
C7H73_05775: hypothetical protein [K00404; EC 7.1.1.9]
C7H73_05780: sensor histidine kinase [K08082; EC 2.7.13.3]
C7H73_05865: serine peptidase [K04771; EC 3.4.21.107]
C7H73_06505: methyl-accepting chemotaxis protein [K03406]
glnA (C7H73_06710): type I glutamate--ammonia ligase [K01915; EC 6.3.1.2]
C7H73_06720: PAS domain-containing sensor histidine kinase [K07708; EC 2.7.13.3]
ntrC (C7H73_06725): nitrogen regulation protein NR(I) [K07712]
ccoN (C7H73_06915): cytochrome-c oxidase, cbb3-type subunit I [K00404; EC 7.1.1.9]
ccoO (C7H73_06920): cytochrome-c oxidase, cbb3-type subunit II [K00405]
C7H73_06925: cbb3-type cytochrome c oxidase subunit 3 [K00407]
ccoP (C7H73_06930): cytochrome-c oxidase, cbb3-type subunit III [K00406]
C7H73_07005: chemotaxis protein [K03776]
C7H73_07150: CoA ester lyase [K01644; EC 4.1.3.34]
C7H73_07225: two-component system response regulator [K15012]
C7H73_07230: histidine kinase [K15011; EC 2.7.13.3]
C7H73_07570: C4-dicarboxylate ABC transporter permease [K11690]
C7H73_07575: TRAP-type transport system small permease protein [K11689]
C7H73_07580: C4-dicarboxylate ABC transporter substrate-binding protein [K11688]
C7H73_07690: phosphate ABC transporter substrate-binding protein PstS [K02040]
phoB (C7H73_07715): phosphate regulon transcriptional regulatory protein PhoB [K07657]
phoR (C7H73_07720): phosphate regulon sensor histidine kinase PhoR [K07636; EC 2.7.13.3]
C7H73_08045: acetyl-CoA C-acyltransferase [K00626; EC 2.3.1.9]
C7H73_08060: hybrid sensor histidine kinase/response regulator [K13587; EC 2.7.13.3]
C7H73_08095: C4-dicarboxylate ABC transporter permease [K11690]
C7H73_08100: TRAP-type transport system small permease protein [K11689]
C7H73_08105: C4-dicarboxylate ABC transporter substrate-binding protein [K11688]
C7H73_08940: transcriptional regulator [K04751]
C7H73_09025: Crp/Fnr family transcriptional regulator [K10914]
C7H73_09370: acetyl-CoA C-acyltransferase [K00626; EC 2.3.1.9]
C7H73_09410: methyl-accepting chemotaxis protein [K03406]
C7H73_09545: ABC transporter substrate-binding protein [K11688]
C7H73_09550: L-dehydroascorbate transporter large permease subunit [K11690, K21393]
C7H73_09555: TRAP transporter small permease [K11689]
C7H73_09625: channel protein TolC [K12340]
C7H73_09710: two-component system response regulator OmpR [K07659]
C7H73_09715: two-component sensor histidine kinase [K07638; EC 2.7.13.3]
C7H73_09750: chemotaxis protein CheW [K03408]
C7H73_10410: hypothetical protein [K03406]
C7H73_10460: nodulation protein [K07789]
C7H73_10465: multidrug transporter subunit MdtC [K07788]
C7H73_10470: efflux transporter periplasmic adaptor subunit [K07799]
C7H73_10505: [protein-PII] uridylyltransferase [K00990; EC 2.7.7.59]
C7H73_10680: chemotaxis protein [K03406]
C7H73_10905: acetyl-CoA C-acyltransferase [K00626; EC 2.3.1.9]
C7H73_11060: methyl-accepting chemotaxis protein [K03406]
C7H73_11100: tetrathionate reductase subunit B [K08358]
C7H73_11105: tetrathionate reductase [K08359]
C7H73_11110: tetrathionate reductase subunit TtrA [K08357]
C7H73_11115: DNA-binding response regulator [K07666]
C7H73_11120: two-component sensor histidine kinase [K07645; EC 2.7.13.3]
C7H73_11200: outer membrane protein, copper/silver efflux system [K07796]
C7H73_11205: efflux RND transporter periplasmic adaptor subunit [K07798]
C7H73_11210: CusA/CzcA family heavy metal efflux RND transporter [K07787]
C7H73_11420: DNA-binding response regulator [K07667]
C7H73_11425: histidine kinase [K07646; EC 2.7.13.3]
C7H73_11435: potassium-transporting ATPase subunit C [K01548]
kdpB (C7H73_11440): K(+)-transporting ATPase subunit B [K01547; EC 7.2.2.6]
C7H73_11445: potassium-transporting ATPase subunit KdpA [K01546]
C7H73_12060: outer membrane protein [K12340]
C7H73_12350: cytochrome C' [K08738]
C7H73_12475: flagellar transcriptional regulator FlhD [K02403]
C7H73_12480: flagellar transcriptional regulator FlhC [K02402]
C7H73_12670: TRAP-type transport system small permease protein [K11689]
C7H73_12675: TRAP-type transport system large permease protein [K11690]
C7H73_12680: TRAP-type transport system periplasmic protein [K11688]
C7H73_12755: acetyl-CoA acetyltransferase [K00626; EC 2.3.1.9]
C7H73_12965: C4-dicarboxylate ABC transporter permease [K11690]
C7H73_12970: TRAP transporter permease DctQ [K11689]
C7H73_12975: C4-dicarboxylate ABC transporter [K11688]
C7H73_12980: C4-dicarboxylate ABC transporter [K11688]
C7H73_12985: hypothetical protein [K11711; EC 2.7.13.3]
C7H73_12990: DNA-binding response regulator [K11712]
C7H73_13095: methyl-accepting chemotaxis protein [K03406]
C7H73_13930: cytochrome c1 [K00413]
C7H73_13935: cytochrome b [K00412]
petA (C7H73_13940): ubiquinol-cytochrome c reductase iron-sulfur subunit [K00411; EC 7.1.1.8]
C7H73_14135: hypothetical protein [K07793]
C7H73_14140: hypothetical protein [K07794]
C7H73_14645: chemotaxis protein CheB [K03412; EC 3.1.1.61, 3.5.1.44]
C7H73_14650: chemotaxis protein CheR [K00575; EC 2.1.1.80]
C7H73_14845: amino acid ABC transporter ATP-binding protein [K10004; EC 7.4.2.1]
C7H73_14850: amino acid ABC transporter permease [K10002]
C7H73_14855: glutamate ABC transporter permease [K10003]
C7H73_14860: amino acid ABC transporter substrate-binding protein [K10001]
C7H73_14870: TRAP-type transport system small permease protein [K11689]
C7H73_14875: C4-dicarboxylate ABC transporter [K11690]
C7H73_14880: C4-dicarboxylate ABC transporter [K11688]

Compounds on the reference map, across all species:
Oxygen; Orthophosphate; Pyruvate; L-Glutamate; D-Glucose; Manganese; Oxaloacetate; Zinc cation; Succinate; L-Aspartate; L-Glutamine; Copper; Nitrite; D-Glucose 6-phosphate; Fumarate; (S)-Malate; Citrate; Acetoacetate; CO; Potassium cation; Nitrate; Hydrogen; Nickel; Magnesium cation; Ubiquinone; Nitric oxide; L-Noradrenaline; Nitrogen; L-Adrenaline; Menaquinone; L-Fucose; Trimethylamine N-oxide; Bacitracin; Tetrathionate; (3R)-3-Hydroxydodecanoyl-[acyl-carrier protein]; 2-Demethylmenaquinone; Fe-enterobactin; Vancomycin; Lead; Polymyxin B; N-(3-(S)-Hydroxybutyryl)homoserine lactone; 3-Hydroxy-palmitic acid methyl ester; Ramoplanin A2; Colistin sulfate; Fe3+; AI-2; 3',5'-Cyclic diGMP; CAI-1; 12-Methyltetradecanoic acid; cis-11-Methyl-2-dodecenoic acid; AIP-1; CSP; AIP-2; AIP-3; AIP-4; AgrD1 peptide

Related pathways:
Oxidative phosphorylation; Peptidoglycan biosynthesis; Nitrogen metabolism; Bacterial chemotaxis; Flagellar assembly; Bacterial secretion system
